EMBL GEMs Arthrobacter woluwensis DSM 10495: Transport, Outer Membrane
Organism: Arthrobacter woluwensis DSM 10495
9 reactions and 1 gene.
The model file names no subsystems; reactions are grouped by the subsystem or pathway that their identifiers have in BiGG, VMH, KEGG or MetaCyc, so a group may be only a fragment of its pathway.

1. 3OXOADPt LPAREN ex RPAREN
   3-Oxoadipate [extracellular space] <=> 3-Oxoadipate [periplasm]

2. 4-Hydroxybenzoate transport (extracellular)
   4-Hydroxybenzoate [extracellular space] <=> 4-Hydroxybenzoate [periplasm]

3. Adenosine transport via diffusion (extracellular to periplasm)
   Adenosine [extracellular space] <=> Adenosine [periplasm]

4. Guanine transport via diffusion (extracellular to periplasm)
   Guanine [extracellular space] <=> Guanine [periplasm]

5. 4-hydroxyphenylacetate transport via diffusion (extracellular to periplasm)
   4-Hydroxyphenylacetate [extracellular space] <=> 4-Hydroxyphenylacetate [periplasm]
   Genes: WP_066213716.1

6. Oxalate:Formate antiporter (extracellular to periplasm)
   Oxalate [extracellular space] <=> Oxalate [periplasm]

7. Protoheme transport irreversible out via diffusion (periplasm to extracellular)
   Protoheme [periplasm] => Protoheme [extracellular space]

8. Salmochelin S4 Fe III transport via ton system extracellular
   H+ [periplasm] + Salmochelin-S4-Fe-III [extracellular space] => H+ [cytosol] + Salmochelin-S4-Fe-III [periplasm]

9. Uridine transport via diffusion (extracellular to periplasm)
   Uridine [extracellular space] <=> Uridine [periplasm]